DTDP-L-rhamnose biosynthesis in Enterococcus rotai

Class: Carbohydrate biosynthesis. Proteins placed by automatic annotation (unreviewed entries).

Member: dTDP-4-dehydrorhamnose 3,5-epimerase (EC 5.1.3.13). Genes: ATZ35_09295 (A0A0U2VSJ7)
  dTDP-4-dehydro-6-deoxy-alpha-D-glucose = dTDP-4-dehydro-beta-L-rhamnose [RHEA:16969]
Other members. Genes: ATZ35_09305 (A0A0U2XEP1)
